KDO(2)-lipid A biosynthesis in Pelagovum pacificum

Class: Glycolipid biosynthesis. Proteins placed by automatic annotation (unreviewed entries).

Other members. Genes: acpP (FHY64_01155, A0A5C5GAW6)
